Coenzyme metabolism > iron-sulfur cluster assembly machinery > mitochondrial ISC system > assembly phase > cysteine desulfurase (NFS1)
Aquilegia oxysepala, MapMan bin assignment (PLAZA 5.0)

Identifier: 7.11.2.1.1
Parent bin: Coenzyme metabolism > iron-sulfur cluster assembly machinery > mitochondrial ISC system > assembly phase

Genes assigned to this bin (2):
- Aqoxy5G00233
- Aqoxy6G02400
